# Arachidonic acid metabolism - Aquarana catesbeiana (American bullfrog)
KEGG pathway acat00590
Organism: Aquarana catesbeiana (American bullfrog) (Eukaryotes > Animals > Amphibians > Anura)
Genes are placed on KEGG's reference pathway by orthology. The organism may not use every step.
Class: Metabolism > Lipid metabolism

Reactions
  Phosphatidylcholine <=> Arachidonate. Phosphatidylcholine + H2O <=> 1-Acyl-sn-glycero-3-phosphocholine + Arachidonate (R01317, EC 3.1.1.4). Catalysed by secretory phospholipase A2: 141101772, PLA2G12B (141106111), 141110264, PLA2G12A (141110839), 141111019, 141111737, PROCA1 (141129045), PLA2G1B (141143225); phospholipase B1, membrane-associated: PLB1 (141141081); cytosolic phospholipase A2: PLA2G4A (141103359), PLA2G4F (141117068), 141117501, 141117672, 141123276, 141123342, 141123368, 141123432, 141123532, 141123548, 141128874, 141128916, 141128922, 141128932, 141128992, 141129234, 141139315; calcium-independent phospholipase A2: PLA2G6 (141103230).
  Arachidonate => Prostaglandin G2. Arachidonate + 2 Oxygen <=> Prostaglandin G2 (R01590, EC 1.14.99.1). Catalysed by prostaglandin-endoperoxide synthase 1: PTGS1 (141108764); prostaglandin-endoperoxide synthase 2: PTGS2 (141103360).
  Prostaglandin G2 => Prostaglandin H2. Prostaglandin H2 + Acceptor + H2O <=> Prostaglandin G2 + Reduced acceptor (R00073, EC 1.14.99.1). Catalysed by prostaglandin-endoperoxide synthase 1: PTGS1; prostaglandin-endoperoxide synthase 2: PTGS2.
  Prostaglandin F2alpha => 15-Keto-prostaglandin F2alpha. Prostaglandin F2alpha + NAD+ <=> 15-Keto-prostaglandin F2alpha + NADH + H+ (R02683, EC 1.1.1.141). Catalysed by 15-hydroxyprostaglandin dehydrogenase (NAD): HPGD (141113432).
  Prostaglandin H2 <=> Prostaglandin E2 (R02265, EC 5.3.99.3). Catalysed by microsomal prostaglandin-E synthase 2: PTGES2 (141108455); microsomal prostaglandin-E synthase 1: PTGES (141108492); cytosolic prostaglandin-E synthase: PTGES3 (141127445).
  Prostaglandin E2 => (5Z,13E)-11alpha-Hydroxy-9,15-dioxoprost-5,13-dienoate. Prostaglandin E2 + NAD+ <=> (5Z,13E)-11alpha-Hydroxy-9,15-dioxoprost-5,13-dienoate + NADH + H+ (R02580, EC 1.1.1.141). Catalysed by 15-hydroxyprostaglandin dehydrogenase (NAD): HPGD.
  (5Z,13E)-11alpha-Hydroxy-9,15-dioxoprost-5,13-dienoate => (5Z)-11alpha-Hydroxy-9,15-dioxoprostanoate. (5Z)-11alpha-Hydroxy-9,15-dioxoprostanoate + NAD+ <=> (5Z,13E)-11alpha-Hydroxy-9,15-dioxoprost-5,13-dienoate + NADH + H+ (R04556, EC 1.3.1.48). Catalysed by prostaglandin reductase 3: PTGR3 (141145012).
  (5Z,13E)-11alpha-Hydroxy-9,15-dioxoprost-5,13-dienoate => (5Z)-11alpha-Hydroxy-9,15-dioxoprostanoate. (5Z)-11alpha-Hydroxy-9,15-dioxoprostanoate + NADP+ <=> (5Z,13E)-11alpha-Hydroxy-9,15-dioxoprost-5,13-dienoate + NADPH + H+ (R04557, EC 1.3.1.48). Catalysed by prostaglandin reductase 3: PTGR3.
  Prostaglandin E2 => Prostaglandin F2alpha. Prostaglandin F2alpha + NADP+ <=> Prostaglandin E2 + NADPH + H+ (R02581, EC 1.1.1.184, 1.1.1.189). Catalysed by carbonyl reductase 1: 141129265.
  Prostaglandin H2 <=> Prostaglandin D2 (R02266, EC 5.3.99.2). Catalysed by prostaglandin-H2 D-isomerase: 141108393.
  Prostaglandin D2 => 11-epi-Prostaglandin F2alpha. 11-epi-Prostaglandin F2alpha + NADP+ <=> Prostaglandin D2 + H+ + NADPH (R02799, EC 1.1.1.188). Catalysed by aldo-keto reductase family 1 member C3: 141132855.
  Prostaglandin H2 <=> Thromboxane A2 (R02268, EC 5.3.99.5). Catalysed by thromboxane-A synthase: TBXAS1 (141132724).
  Prostaglandin H2 => Prostaglandin F2alpha. Thioredoxin + Prostaglandin H2 <=> Thioredoxin disulfide + Prostaglandin F2alpha (R09506, EC 1.11.1.20). Catalysed by prostamide/prostaglandin F2alpha synthase: PRXL2B (141111356).
  15(S)-HPETE => (15S)-15-Hydroxy-5,8,11-cis-13-trans-eicosatetraenoate. 2 Glutathione + 15(S)-HPETE <=> Glutathione disulfide + (15S)-15-Hydroxy-5,8,11-cis-13-trans-eicosatetraenoate + H2O (R07035, EC 1.11.1.12). Catalysed by phospholipid-hydroperoxide glutathione peroxidase: GPX4 (141106402).
  Arachidonate => 5(S)-HPETE. Arachidonate + Oxygen <=> 5(S)-HPETE (R01595, EC 1.13.11.34). Catalysed by arachidonate 5-lipoxygenase: ALOX5 (141106093).
  5(S)-HPETE => Leukotriene A4. 5(S)-HPETE <=> Leukotriene A4 + H2O (R03058, EC 1.13.11.34). Catalysed by arachidonate 5-lipoxygenase: ALOX5.
  Leukotriene A4 => Leukotriene B4. Leukotriene A4 + H2O <=> Leukotriene B4 (R03057, EC 3.3.2.6). Catalysed by leukotriene-A4 hydrolase: LTA4H (141132173).
  Leukotriene B4 => 12-Keto-leukotriene B4. Leukotriene B4 + NAD+ <=> 12-Keto-leukotriene B4 + H+ + NADH (R03863, EC 1.3.1.48). Catalysed by prostaglandin reductase 3: PTGR3.
  Leukotriene B4 => 12-Keto-leukotriene B4. Leukotriene B4 + NADP+ <=> 12-Keto-leukotriene B4 + H+ + NADPH (R03864, EC 1.3.1.48). Catalysed by prostaglandin reductase 3: PTGR3.
  Leukotriene A4 => Leukotriene C4. Leukotriene A4 + Glutathione <=> Leukotriene C4 (R03059, EC 4.4.1.20). Catalysed by leukotriene-C4 synthase: LTC4S (141132513), 141132516.
  Leukotriene C4 => Leukotriene D4. Leukotriene C4 + H2O <=> Leukotriene D4 + L-Glutamate (R09875, EC 3.4.19.14). Catalysed by gamma-glutamyltranspeptidase / glutathione hydrolase / leukotriene-C4 hydrolase: GGT5 (141142090), GGT1 (141142137).
  5(S)-HPETE => 5(S)-HETE. 2 Glutathione + 5(S)-HPETE <=> Glutathione disulfide + 5(S)-HETE + H2O (R07034, EC 1.11.1.12). Catalysed by phospholipid-hydroperoxide glutathione peroxidase: GPX4.
  12(S)-HPETE <=> Hepoxilin A3 (R07039, EC 5.4.4.7). Catalysed by hydroperoxy icosatetraenoate dehydratase/isomerase: 141127242.
  12(S)-HPETE <=> Hepoxilin B3 (R07040, EC 5.4.4.7). Catalysed by hydroperoxy icosatetraenoate dehydratase/isomerase: 141127242.
  12(S)-HPETE => 12(S)-HETE. 2 Glutathione + 12(S)-HPETE <=> Glutathione disulfide + 12(S)-HETE + H2O (R13043, EC 1.11.1.12). Catalysed by phospholipid-hydroperoxide glutathione peroxidase: GPX4.
  12(S)-HPETE => 12-OxoETE. 12(S)-HPETE <=> 12-OxoETE + H2O (R13045, EC 4.2.1.152). Catalysed by hydroperoxy icosatetraenoate dehydratase/isomerase: 141127242.
  12(R)-HPETE => 12-OxoETE. 12(R)-HPETE <=> 12-OxoETE + H2O (R13044, EC 4.2.1.152). Catalysed by hydroperoxy icosatetraenoate dehydratase/isomerase: 141127242.
  Arachidonate => 20-HETE. Arachidonate + [Reduced NADPH---hemoprotein reductase] + Oxygen <=> 20-HETE + [Oxidized NADPH---hemoprotein reductase] + H2O (R07041, EC 1.14.14.80). Catalysed by long-chain fatty acid omega-monooxygenase: CYP2U1 (141110623).
  Arachidonate => 19(S)-HETE. Arachidonate + [Reduced NADPH---hemoprotein reductase] + Oxygen <=> 19(S)-HETE + [Oxidized NADPH---hemoprotein reductase] + H2O (R07046, EC 1.14.14.80). Catalysed by long-chain fatty acid omega-monooxygenase: CYP2U1.
  Arachidonate => 14,15-EET. Arachidonate + Oxygen + NADPH + H+ <=> 14,15-EET + NADP+ + H2O (R07048, EC 1.14.14.1). Catalysed by cytochrome P450 family 2 subfamily B: 141107689.
  14,15-EET => 14,15-DHET. 14,15-EET + H2O <=> 14,15-DHET (R07108, EC 3.3.2.10). Catalysed by soluble epoxide hydrolase / lipid-phosphate phosphatase: EPHX2 (141139082).
  Arachidonate => 11,12-EET. Arachidonate + Oxygen + NADPH + H+ <=> 11,12-EET + NADP+ + H2O (R07050, EC 1.14.14.1). Catalysed by cytochrome P450 family 2 subfamily B: 141107689.
  11,12-EET => 11,12-DHET. 11,12-EET + H2O <=> 11,12-DHET (R07109, EC 3.3.2.10). Catalysed by soluble epoxide hydrolase / lipid-phosphate phosphatase: EPHX2.
  Arachidonate => 8,9-EET. Arachidonate + Oxygen + NADPH + H+ <=> 8,9-EET + NADP+ + H2O (R07051, EC 1.14.14.1). Catalysed by cytochrome P450 family 2 subfamily B: 141107689.
  8,9-EET => 8,9-DHET. 8,9-EET + H2O <=> 8,9-DHET (R07110, EC 3.3.2.10). Catalysed by soluble epoxide hydrolase / lipid-phosphate phosphatase: EPHX2.
  Arachidonate => 5,6-EET. Arachidonate + Oxygen + NADPH + H+ <=> 5,6-EET + NADP+ + H2O (R07052, EC 1.14.14.1). Catalysed by cytochrome P450 family 2 subfamily B: 141107689.
  5,6-EET => 5,6-DHET. 5,6-EET + H2O <=> 5,6-DHET (R07111, EC 3.3.2.10). Catalysed by soluble epoxide hydrolase / lipid-phosphate phosphatase: EPHX2.
